Organism: Mus musculus (translated from human by orthology)
Modification: phosphorylation
Evidence: text mining, prediction, high-throughput screens or automatic expansion of pathway diagrams; not curated as such by hand; the effect may be indirect

Proteins and sites reported downstream:
- Fundc1: Tyr18 [REACH; PMID 25810907]

Upstream protein: Ncoa1
Protein name: Nuclear receptor coactivator 1